Hypericibacter-adhaerens (paromita98/RECONSTRUCTION-OF-GENOME-SCALE-METABOLIC-MODEL): GDP-L-fucose biosynthesis I (from GDP-D-mannose)
Organism: Hypericibacter adhaerens
4 reactions and 2 genes.

1. GDP-mannose 4,6-hydro-lyase (GDP-4-dehydro-6-deoxy-D-mannose-forming) (rxn00642_c0), EC 4.2.1.47
   GDP-mannose => H2O + GDP-4-dehydro-D-rhamnose  (cytosol)
   Genes: NZ_CP042582_1_918857_919879

2. GDP-L-fucose:NADP+ 4-oxidoreductase (3,5-epimerizing) (rxn03962_c0), EC 1.1.1.271
   NADP + GDP-L-fucose <=> H+ + NADPH + GDP-4-dehydro-D-rhamnose  (cytosol)
   Genes: NZ_CP042582_1_920065_920967

3. rxn04865 (rxn04865_c0), EC 1.1.1.271
   GDP-4-dehydro-D-rhamnose <=> GDP-4-keto-6-L-deoxygalactose  (cytosol)
   Genes: NZ_CP042582_1_920065_920967

4. rxn04866 (rxn04866_c0), EC 1.1.1.271
   H+ + NADPH + GDP-4-keto-6-L-deoxygalactose <=> NADP + GDP-L-fucose  (cytosol)
   Genes: NZ_CP042582_1_920065_920967

Genes: NZ_CP042582_1_918857_919879, NZ_CP042582_1_920065_920967